Organism: Selaginella moellendorffii
Source: MapMan bin assignment (PLAZA 5.0)

Component SecA2 (2):
SMO347G0291, SMO167G0049

Component SecY2 (2):
SMO275G0046 SMO367G0256

Component SecE2 (1):
SMO367G0470

MapMan bin: Protein translocation > chloroplast > inner envelope Sec2 post-import insertion system
Identifier: 23.1.4
Parent bin: Protein translocation > chloroplast
Child terms with annotated genes: Protein translocation > chloroplast > inner envelope Sec2 post-import insertion system > component SecA2 (2); Protein translocation > chloroplast > inner envelope Sec2 post-import insertion system > component SecY2 (2); Protein translocation > chloroplast > inner envelope Sec2 post-import insertion system > component SecE2 (1)
